Organism: Sphingobacterium paludis. Proteins placed by automatic annotation (unreviewed entries).

Sub-pathway: 2-oxobutanoate from L-threonine
Step 1 of 1: threonine ammonia-lyase (EC 4.3.1.19). Genes: ilvA (B0I21_109104, A0A4R7CTF3)
  L-threonine = 2-oxobutanoate + NH4(+) [RHEA:22108]

Sub-pathway: L-isoleucine from 2-oxobutanoate
Step 1 of 4: acetolactate synthase (EC 2.2.1.6). Genes: B0I21_10996 (A0A4R7CRZ6), B0I21_10994 (A0A4R7CTE6)
  2 pyruvate + H(+) = (2S)-2-acetolactate + CO2 [RHEA:25249]
Step 2 of 4: ketol-acid reductoisomerase (NADP(+)) (EC 1.1.1.86); ketol-acid reductoisomerase [NAD(P)(+)] (EC 1.1.1.383). Genes: ilvC (B0I21_10998, A0A4R7CU41)
  (2R)-2,3-dihydroxy-3-methylbutanoate + NADP(+) = (2S)-2-acetolactate + NADPH + H(+) [RHEA:22068]
  (2R,3R)-2,3-dihydroxy-3-methylpentanoate + NADP(+) = (S)-2-ethyl-2-hydroxy-3-oxobutanoate + NADPH + H(+) [RHEA:13493]
Step 3 of 4: dihydroxy-acid dehydratase (EC 4.2.1.9). Genes: ilvD (B0I21_10993, A0A4R7CXB5)
  (2R)-2,3-dihydroxy-3-methylbutanoate = 3-methyl-2-oxobutanoate + H2O [RHEA:24809]
  (2R,3R)-2,3-dihydroxy-3-methylpentanoate = (S)-3-methyl-2-oxopentanoate + H2O [RHEA:27694]
Step 4 of 4: branched-chain-amino-acid transaminase (EC 2.6.1.42). Genes: ilvE (B0I21_10992, A0A4R7CVP7)
  L-leucine + 2-oxoglutarate = 4-methyl-2-oxopentanoate + L-glutamate [RHEA:18321]
  L-isoleucine + 2-oxoglutarate = (S)-3-methyl-2-oxopentanoate + L-glutamate [RHEA:24801]
  L-valine + 2-oxoglutarate = 3-methyl-2-oxobutanoate + L-glutamate [RHEA:24813]
Step 4 of 4: branched-chain-amino-acid transaminase (EC 2.6.1.42). Genes: B0I21_108183 (A0A4R7CWR6)
  L-isoleucine + 2-oxoglutarate = (S)-3-methyl-2-oxopentanoate + L-glutamate [RHEA:24801]
  L-leucine + 2-oxoglutarate = 4-methyl-2-oxopentanoate + L-glutamate [RHEA:18321]
  L-valine + 2-oxoglutarate = 3-methyl-2-oxobutanoate + L-glutamate [RHEA:24813]

Pathway: L-isoleucine biosynthesis (amino-acid biosynthesis) in Sphingobacterium paludis.
